Gut microbiome atlas model msp_0224: Taurine and hypotaurine metabolism
Organism: Prevotella copri 2 (metagenomic species pangenome msp_0224)
4 reactions.
The model file names no subsystems; reactions are grouped by the subsystem or pathway that their identifiers have in BiGG, VMH, KEGG or MetaCyc, so a group may be only a fragment of its pathway.

reaction | equation | compartment | EC | gene rule | PMID
Acetyl-CoA:orthophosphate acetyltransferase | Phosphate + Acetyl-CoA + H+ ⇌ CoA + Acetylphosphate | cytosol | 2.3.1.8 | - | -
ATP:acetate phosphotransferase | ADP + Acetylphosphate → ATP + Acetate + H+ | cytosol | 2.7.2.1, 2.7.2.15 | - | -
3-Sulfoalanine carboxy-lyase | H+ + L-Cysteate → CO2 + Taurine | cytosol | 4.1.1.15, 4.1.1.29 | - | -
3-Sulfino-L-alanine carboxy-lyase | H+ + 3-Sulfinoalanine → CO2 + Hypotaurine | cytosol | 4.1.1.15, 4.1.1.29 | - | -